# ABC transporters - Glutamicibacter creatinolyticus
KEGG pathway gcr02010
Organism: Glutamicibacter creatinolyticus (Prokaryotes > Bacteria > Actinomycetota > Glutamicibacter)
Projected from a reference pathway through KEGG orthologs, so not all of it need apply to this organism.
Class: Environmental Information Processing > Membrane transport

## Interactions and regulation (reference wiring, genes placed by orthology)
* Key: -> activation, -| inhibition, => induced expression, =| repressed expression, --- binding, -+- dissociation, ..> indirect effect, -/- lost interaction, ... state change.
* Orthophosphate is linked to the complex of pstB + pstA + pstC + pstS3/GcLGCM259_1350 [pstS] (relation type not given)
* L-Glutamine is linked to the complex of GcLGCM259_2177 [glnQ] + GcLGCM259_2178 [glnH] (relation type not given)
* Orthophosphoric monoester is linked to the complex of GcLGCM259_2848 [phnC] + GcLGCM259_2847 [phnE] + GcLGCM259_2849 [phnD] (relation type not given)
* Teichoic acid is linked to the complex of GcLGCM259_1234 [tagH] + GcLGCM259_1233 [tagG] (relation type not given)
* Alkanesulfonate is linked to the complex of ssuB + GcLGCM259_0224 [ssuC]/GcLGCM259_1614 [ssuC] + GcLGCM259_0225 [ssuA]/GcLGCM259_1616 [ssuA] (relation type not given)
* Spermidine/Putrescine is linked to the complex of GcLGCM259_2311 [potA] + GcLGCM259_2312 [potD]/GcLGCM259_2313 [potD] (relation type not given)
* Molybdate is linked to the complex of GcLGCM259_0361 [modC] + modB + modA (relation type not given)
* L-Cystine is linked to the complex of GcLGCM259_2292 [tcyC] + GcLGCM259_2291 [tcyB] + GcLGCM259_2290 [tcyA] (relation type not given)
* L-Glutamate is linked to the complex of gluA + GcLGCM259_1943 [gluD] + GcLGCM259_1942 [gluC] + GcLGCM259_1941 [gluB] (relation type not given)
* Maltose/Maltodextrin is linked to sugC (relation type not given)
* Betaine/Choline/L-Proline is linked to the complex of GcLGCM259_1290 [proV] + opuAB (relation type not given)
* Betaine/Choline/L-Proline is linked to the complex of GcLGCM259_1575 [opuA]/GcLGCM259_2440 [opuA] + GcLGCM259_1573 [opuBD] group (GcLGCM259_1573 [opuBD], GcLGCM259_1574 [opuBD], GcLGCM259_2439 [opuBD], GcLGCM259_2441 [opuBD]) + GcLGCM259_1572 [opuC]/GcLGCM259_2004 [opuC]/GcLGCM259_2438 [opuC] (relation type not given)
* Galactose oligosaccharide/Cyclomaltodextrin/Maltodextrin is linked to the complex of sugC + GcLGCM259_1105 [ganQ] + GcLGCM259_1104 [ganP] + GcLGCM259_1103 [cycB] (relation type not given)
* Melibiose/Raffinose/Isomaltotriose is linked to sugC (relation type not given)
* Mannitol/D-Sorbitol is linked to sugC (relation type not given)
* D-Methionine is linked to the complex of metN_2/GcLGCM259_1079 [metN] + GcLGCM259_1080 [metI]/GcLGCM259_1911 [metI] + GcLGCM259_1081 [metQ]/GcLGCM259_1912 [metQ] (relation type not given)
* Sucrose/Maltose/alpha,alpha-Trehalose is linked to sugC (relation type not given)
* Oligopeptide is linked to the complex of gsiA_2/GcLGCM259_0695 [oppF] + GcLGCM259_0694 [oppD] + GcLGCM259_0693 [oppC]/GcLGCM259_0783 [oppC] + GcLGCM259_0692 [oppB]/GcLGCM259_0782 [oppB] + GcLGCM259_0691 [oppA]/GcLGCM259_0781 [oppA] (relation type not given)
* Glutathione is linked to the complex of GcLGCM259_0787 [gsiD] + GcLGCM259_0786 [gsiC] + GcLGCM259_0785 [gsiB] (relation type not given)
* Cellobiose is linked to sugC (relation type not given)
* alpha-1,5-L-Arabinobiose/alpha-1,5-L-Arabinotriose/alpha-1,5-L-Arabinotetraose is linked to sugC (relation type not given)
* Chitobiose is linked to sugC (relation type not given)
* Manganese is linked to the complex of GcLGCM259_2388 [mntA] + GcLGCM259_2387 [mntB] + GcLGCM259_2389 [mntC] (relation type not given)
* Coelichelin/Fe-enterobactin is linked to the complex of GcLGCM259_2354 [fagD] + GcLGCM259_2352 [fepD] + GcLGCM259_2351 [fepG] (relation type not given)
* D-Glucose/D-Mannose is linked to sugC (relation type not given)
* Adenosine/Inosine/Uridine is linked to the complex of GcLGCM259_0570 [bmpA] + GcLGCM259_0573 [nupC] + GcLGCM259_0571 [nupA] + GcLGCM259_0572 [nupB] (relation type not given)
* Biotin is linked to the complex of GcLGCM259_1650 [bioN] + GcLGCM259_1649 [bioM] + bioY (relation type not given)
* Biotin is linked to bioY (relation type not given)

## Genes
* GcLGCM259_0225: ABC transporter substrate-binding protein [K15553]
* GcLGCM259_1616: hypothetical protein [K15553]
* GcLGCM259_0224: Nitrate ABC transporter permease [K15554]
* GcLGCM259_1614: Sulfate ABC transporter permease [K15554]
* ssuB (GcLGCM259_0226): Aliphatic sulfonates import ATP-binding protein SsuB [K15555; EC 7.6.2.14]
* modA (GcLGCM259_0359): Molybdate-binding periplasmic protein precursor [K02020]
* modB (GcLGCM259_0360): Molybdenum transport system permease protein ModB [K02018]
* GcLGCM259_0361: Hypothetical protein [K02017; EC 7.3.2.5]
* GcLGCM259_2312: Spermidine/putrescine ABC transporter substrate-binding protein [K11069]
* GcLGCM259_2313: Extracellular solute-binding protein [K11069]
* GcLGCM259_2311: ABC transporter ATP-binding protein [K11072; EC 7.6.2.11]
* opuAB (GcLGCM259_1289): Osmoprotectant (Glycine betaine/carnitine/choline/L-proline) ABC transporter, inner membrane subunit [K02001]
* GcLGCM259_1290: Glycine betaine transport ATP-binding protein OpuAA [K02000; EC 7.6.2.9]
* GcLGCM259_1572: Osmoprotectant transport system substrate-binding protein [K05845]
* GcLGCM259_2004: hypothetical protein [K05845]
* GcLGCM259_2438: Glycine betaine ABC transporter substrate-binding protein [K05845]
* GcLGCM259_1573: Hypoyhetical protein [K05846]
* GcLGCM259_1574: Osmoprotectant transport system permease protein [K05846]
* GcLGCM259_2439: ABC transporter permease [K05846]
* GcLGCM259_2441: ABC transporter permease [K05846]
* GcLGCM259_1575: Hypothetical protein [K05847; EC 7.6.2.9]
* GcLGCM259_2440: Osmoprotectant (glycine betaine/carnitine/choline/L-proline) ABC transporter, ATP-binding subunit [K05847; EC 7.6.2.9]
* sugC (GcLGCM259_0033): Trehalose import ATP-binding protein SugC [K10112; EC 7.5.2.-]
* GcLGCM259_1103: ABC transporter substrate-binding protein [K15770]
* GcLGCM259_1104: Maltose ABC transporter permease [K15771]
* GcLGCM259_1105: Sugar ABC transporter permease [K15772]
* GcLGCM259_0570: Nucleoside-binding protein [K07335]
* GcLGCM259_0572: ABC transporter permease [K23535]
* GcLGCM259_0573: Branched-chain amino acid transport system / permease component [K23536]
* GcLGCM259_0571: Heme ABC transporter ATP-binding protein [K23537]
* pstS3 (GcLGCM259_0108): Phosphate-binding protein PstS 3 precursor [K02040]
* GcLGCM259_1350: Phosphate-binding protein PstS [K02040]
* pstC (GcLGCM259_0109): Phosphate transport system permease protein PstC [K02037]
* pstA (GcLGCM259_0110): Phosphate transport system permease protein PstA [K02038]
* pstB (GcLGCM259_0111): Phosphate import ATP-binding protein PstB [K02036; EC 7.3.2.1]
* GcLGCM259_2849: Phosphate/phosphite/phosphonate ABC transporter substrate-binding protein [K02044]
* GcLGCM259_2847: Phosphate-import permease protein PhnE [K02042]
* GcLGCM259_2848: Phosphate-import ATP-binding protein PhnC [K02041; EC 7.3.2.2]
* GcLGCM259_2178: Polar amino acid ABC transporter, inner membrane and binding protein subunit [K10036]
* GcLGCM259_2177: Amino acid ABC transporter ATP-binding protein (PAAT family) [K10038; EC 7.4.2.1]
* GcLGCM259_1941: ABC transporter glutamine-binding protein GlnH precursor [K10005]
* GcLGCM259_1942: Glutamine ABC transporter permease protein GlnM [K10006]
* GcLGCM259_1943: Amino acid ABC transporter permease [K10007]
* gluA (GcLGCM259_1940): Glutamate ABC transporter, ATP-binding subunit GluA [K10008; EC 7.4.2.1]
* GcLGCM259_2290: Amino acid ABC transporter substrate-binding protein [K02424]
* GcLGCM259_2291: Amino acid ABC transporter permease [K10009]
* GcLGCM259_2292: Amino acid ABC transporter ATP-binding protein [K10010; EC 7.4.2.1]
* GcLGCM259_1081: Hypothetical protein [K02073]
* GcLGCM259_1912: ABC transporter [K02073]
* GcLGCM259_1080: D-methionine transport system permease protein MetI [K02072]
* GcLGCM259_1911: ABC transporter permease [K02072]
* GcLGCM259_1079: ABC transporter [K02071]
* metN_2 (GcLGCM259_1910): Methionine import ATP-binding protein MetN [K02071]
* GcLGCM259_0691: Hypothetical protein [K15580]
* GcLGCM259_0781: ABC transporter substrate-binding protein [K15580]
* GcLGCM259_0692: ABC transporter permease [K15581]
* GcLGCM259_0782: Dipeptide transport system permease protein DppB [K15581]
* GcLGCM259_0693: Peptide ABC transporter permease [K15582]
* GcLGCM259_0783: Peptide ABC transporter permease [K15582]
* GcLGCM259_0694: Methionine ABC transporter ATP-binding protein [K15583]
* gsiA_2 (GcLGCM259_0784): Glutathione import ATP-binding protein GsiA [K10823]
* GcLGCM259_0695: Hypothetical protein [K10823]
* GcLGCM259_0785: ABC transporter substrate-binding protein [K13889]
* GcLGCM259_0786: ABC transporter permease [K13890]
* GcLGCM259_0787: Oligopeptide transport system permease protein OppC [K13891]
* GcLGCM259_2354: ABC transporter substrate-binding protein [K25286]
* GcLGCM259_2352: Iron ABC transporter permease [K23186]
* GcLGCM259_2351: Iron ABC transporter permease [K23187]
* GcLGCM259_2389: Metal ABC transporter substrate-binding protein [K11601]
* GcLGCM259_2387: Metal ABC transporter permease [K11602]
* GcLGCM259_2388: Metal ABC transporter ATP-binding protein [K11603; EC 7.2.2.5]
* bioY (GcLGCM259_1651): Biotin transporter BioY [K03523]
* GcLGCM259_1650: Hypothetical protein [K16783]
* GcLGCM259_1649: Cobalt ABC transporter ATP-binding protein [K16784; EC 7.6.2.-]
* GcLGCM259_1233: Transport permease protein [K09692]
* GcLGCM259_1234: Teichoic acids export ATP-binding protein TagH [K09693; EC 7.5.2.4]
* ftsX (GcLGCM259_1002): Cell division protein FtsX [K09811]
* ftsE (GcLGCM259_1001): Cell division ATP-binding protein FtsE [K09812]
* GcLGCM259_2651: ABC transporter [K18887]
* GcLGCM259_2650: ABC transporter ATP-binding protein [K18888]
* GcLGCM259_2726: ABC transporter ATP-binding protein [K16012]
* cydC (GcLGCM259_1791): Thiol reductant ABC exporter subunit CydC [K16014]
* GcLGCM259_1310: Hypothetical protein [K18230]
